One subsystem of AGORA2 Weissella cibaria KACC 11862, a genome-scale metabolic model of Weissella cibaria KACC 11862, version 2.01: 6 reactions and 8 genes.

- 2 H+ + Hydroxymethylglutaryl-CoA + 2 NADH => CoA + (R)-mevalonate + 2 NAD+ in the cytosol. Hydroxymethylglutaryl CoA reductase (ir) (EC 1.1.1.88), encoded by g.28337.CDS.1597. MetaNetX MNXR14942.
- ATP + (R)-mevalonate => (R)-5-phosphonatomevalonate(3-) + ADP + H+ in the cytosol. Mevalonate Kinase (ATP) Cytosol, encoded by g.28337.CDS.1595 or (g.28337.CDS.474 or g.28337.CDS.1039). MetaNetX MNXR3507.
- (R)-5-phosphonatomevalonate(3-) + ATP => (R)-5-Diphosphomevalonate + ADP in the cytosol. Phosphomevalonate Kinase, Cytosol, encoded by g.28337.CDS.1858. MetaNetX MNXR69766.
- (R)-5-Diphosphomevalonate + ATP => ADP + CO2 + Isopentenyl diphosphate + phosphate in the cytosol. Diphosphomevalonate Decarboxylase, Cytosol, encoded by g.28337.CDS.1697. MetaNetX MNXR68753.
- Isopentenyl diphosphate <=> Dimethylallyl diphosphate in the cytosol. Isopentenyl-Diphosphate D-Isomerase (EC 5.3.3.2), encoded by g.28337.CDS.1893. Rhea 23287; KEGG R01123; MetaNetX MNXR100796.
- CoA + H+ + Hydroxymethylglutaryl-CoA <=> Acetoacetyl-CoA + Acetyl-CoA + H2O in the cytosol. Hydroxymethylglutaryl CoA synthase (EC 2.3.3.10), encoded by g.28337.CDS.1222. MetaNetX MNXR100660.

Subsystem: Squalene and cholesterol synthesis